Type III secretion system in Methyloversatilis RAC08

Genome GCF_001713355.1 (Betaproteobacteria); 6 of 37 orthologous groups present.

- FlgN, Flagellar biosynthesis/type III secretory pathway chaperone FlgN (COG3418): BSY238_RS03720 (WP_069037962.1, 164 aa)
- MltE, Lytic murein transglycosylase or regulatory protein (may contain LysM/invasin domain), includes type III secretion system proteins IagB/IpgF/YsaH (COG0741): BSY238_RS01750 (WP_069040376.1, 214 aa), BSY238_RS04190 (WP_069038037.1, 242 aa), BSY238_RS05150 (WP_223300273.1, 298 aa), BSY238_RS07100 (WP_069038510.1, 203 aa), BSY238_RS08090 (WP_150123906.1, 639 aa), BSY238_RS14520 (WP_069039767.1, 500 aa)
- SctL, Flagellar biosynthesis/Type III secretion system stator protein FliH/YscL/OrgB/HrpE, SctL family (COG1317): BSY238_RS15485 (WP_069039936.1, 231 aa)
- SctN, Flagellar biosynthesis/Type III secretion system ATPase FliI/YscN/InvC/EscN, SctN family (COG1157): BSY238_RS15480 (WP_223300360.1, 456 aa)
- SctQ, Flagellar biosynthesis/Type III secretion system protein FliN/YscQ/SpaO/HrcQ, SctQ family (COG1886): BSY238_RS15455 (WP_069039930.1, 147 aa)
- YlqH, Type III secretion system substrate exporter, FlhB-like (COG2257): BSY238_RS15565 (WP_069039949.1, 99 aa)
Not found in this genome: LcrH (COG6021), LcrQ (COG6030), SctA (COG6009), SctB (COG6010), SctD (COG6011), SctE (COG5613), SctF (COG6012), SctG (COG3126), SctI (COG6013), SctJ (COG4669), SctK (COG6014), SctO (COG6015), SctP (COG6016), SctR (COG4790), SctS (COG4794), SctT (COG4791), SctU (COG4792), SctV (COG4789), SctW (COG6017), SycN (COG6023), TyeA (COG6024), YopE (COG6025), YopH (COG5599), YopM (COG4886), YopP (COG6026), YopR (COG6028), YopT (COG6029), YscB (COG6020), YscE (COG6019), YscG (COG6018), YscX (COG6022)
